Organism: Rhodosalinus halophilus. Proteins placed by automatic annotation (unreviewed entries).

Sub-pathway: (S)-dihydroorotate from bicarbonate
Step 1 of 3: carbamoyl-phosphate synthase (glutamine-hydrolyzing) (EC 6.3.5.5); glutaminase (EC 3.5.1.2). Genes: carA (DRV85_02215, A0A365UC20)
  hydrogencarbonate + L-glutamine + 2 ATP + H2O = carbamoyl phosphate + L-glutamate + 2 ADP + phosphate + 2 H(+) [RHEA:18633]
  L-glutamine + H2O = L-glutamate + NH4(+) [RHEA:15889]
Step 1 of 3: carbamoyl-phosphate synthase (glutamine-hydrolyzing) (EC 6.3.5.5); carbamoyl-phosphate synthase (ammonia) (EC 6.3.4.16). Genes: carB (DRV85_07065, A0A365UAA8)
  hydrogencarbonate + L-glutamine + 2 ATP + H2O = carbamoyl phosphate + L-glutamate + 2 ADP + phosphate + 2 H(+) [RHEA:18633]
  hydrogencarbonate + NH4(+) + 2 ATP = carbamoyl phosphate + 2 ADP + phosphate + 2 H(+) [RHEA:18029]
Step 2 of 3: aspartate carbamoyltransferase (EC 2.1.3.2). Genes: pyrB (DRV85_08265, A0A365U9J3)
  carbamoyl phosphate + L-aspartate = N-carbamoyl-L-aspartate + phosphate + H(+) [RHEA:20013]
Step 3 of 3: dihydroorotase (EC 3.5.2.3). Genes: pyrC (DRV85_16390, A0A365U6P3)
  (S)-dihydroorotate + H2O = N-carbamoyl-L-aspartate + H(+) [RHEA:24296]

Sub-pathway: orotate from (S)-dihydroorotate (quinone route)
Step 1 of 1: dihydroorotate dehydrogenase (quinone) (EC 1.3.5.2). Genes: pyrD (DRV85_01285, A0A365UDG5)
  (S)-dihydroorotate + a quinone = orotate + a quinol [RHEA:30187]

Sub-pathway: UMP from orotate
Step 1 of 2: orotate phosphoribosyltransferase (EC 2.4.2.10). Genes: pyrE (DRV85_16395, A0A365U5B1)
  orotidine 5'-phosphate + diphosphate = orotate + 5-phospho-alpha-D-ribose 1-diphosphate [RHEA:10380]
Step 2 of 2: orotidine-5'-phosphate decarboxylase (EC 4.1.1.23). Genes: pyrF (DRV85_07665, A0A365U983)
  orotidine 5'-phosphate + H(+) = UMP + CO2 [RHEA:11596]

Pathway: UMP biosynthesis via de novo pathway (pyrimidine metabolism) in Rhodosalinus halophilus.
